Aspartate Metabolism (SMP0087369, PW088388)

Organism: Drosophila melanogaster
Category: Metabolite Pathway / Metabolic
Propagated by homology from SMP0000067

Description
Aspartate is synthesized by transamination of oxaloacetate by aspartate aminotransferase or amino acid oxidase. Aspartyl-tRNA synthetase can then couple aspartate to aspartyl tRNA for protein synthesis. The aspartate content in human proteins is about 7%. Asparagine synthase can convert aspartate to the polar amino acid asparagine. Aspartate is also a precursor for cellular signaling compounds such as, N-acetyl-aspartate, beta-alanine, adenylsuccinate, arginino-succinate and N-carbamoylaspartate. Aspartate is also a metabolite in the urea cycle and involved in gluconeogenesis. Additionally, aspartate carries the reducing equivalents in the mitochondrial malate-aspartate shuttle, which utilizes the ready interconversion of aspartate and oxaloacetate. The conjugate base of L-aspartic acid, aspartate, also acts as an excitatory neurotransmitter in the brain which activates NMDA receptors.

Proteins
Gamma-aminobutyric acid transaminase, isoform A (Gabat, Q9VW68); CG9510, isoform B (BEST:GH06087, Q86BM1); Probable isoaspartyl peptidase/L-asparaginase CG7860 (CG7860, Q9VXT7); CAD protein (r, Q9VXD5); Glutamate decarboxylase (Gad1, Q9VZI7); Asparagine synthetase (AsnS, Q7KTW9); Argininosuccinate synthase (CG1315, Q9VI41); Asparaginyl-tRNA synthetase, isoform A (AsnRS, Q9V434); Adenylosuccinate lyase (Adsl, Q9VEP6); Aspartyl-tRNA synthetase, isoform A (AspRS, Q7K0E6); Adenylosuccinate synthetase (AdSS, Q9VDI2); RE49860p (Daao1, Q7JZB1)

Metabolites
Acetic acid; Adenosine monophosphate; Adenosine triphosphate; Adenylsuccinic acid; Ammonia; Argininosuccinic acid; Carbamoyl phosphate; Carbon dioxide; Citrulline; D-Aspartic acid; Fumaric acid; Guanosine diphosphate; Guanosine triphosphate; Hydrogen peroxide; Inosinic acid; L-Arginine; L-Asparagine; L-Aspartic acid; L-Glutamic acid; L-Glutamine; Malonic semialdehyde; N-Acetyl-L-aspartic acid; Oxalacetic acid; Oxoglutaric acid; Oxygen; Phosphate; Pyrophosphate; Ureidosuccinic acid; Water; β-Alanine

Reactions and transport
1. Oxygen + Water + D-Aspartic acid <=> Ammonia + Hydrogen peroxide + Oxalacetic acid; catalysed by RE49860p (Daao1); EC 1.4.3.1; in Peroxisome
2. Water + N-Acetyl-L-aspartic acid <=> L-Aspartic acid + Acetic acid; catalysed by Aspartoacylase; EC 3.5.1.15; in Cytoplasm
3. L-Aspartic acid + Water + Adenosine triphosphate + L-Glutamine <=> Adenosine monophosphate + L-Glutamic acid + L-Asparagine + Pyrophosphate; catalysed by Asparagine synthetase (AsnS); EC 6.3.5.4; in Cytoplasm
4. L-Asparagine + Water => Ammonia + L-Aspartic acid; catalysed by Probable isoaspartyl peptidase/L-asparaginase CG7860 (CG7860); in Lysosome
5. L-Aspartic acid + Inosinic acid + Guanosine triphosphate <=> Adenylsuccinic acid + Phosphate + Guanosine diphosphate; catalysed by Adenylosuccinate synthetase isozyme 1 (AdSS); EC 6.3.4.4; in Cytoplasm
6. Adenylsuccinic acid <=> Fumaric acid + Adenosine monophosphate; catalysed by Adenylosuccinate lyase (Adsl); EC 4.3.2.2; in Cytoplasm
7. Water + Oxygen + L-Aspartic acid <=> Oxalacetic acid + Hydrogen peroxide + Ammonia; EC 1.4.3.2; in Lysosome
8. L-Aspartic acid + Adenosine triphosphate + tRNA(Asp) <=> Adenosine monophosphate + L-Aspartyl-tRNA(Asp) + Pyrophosphate; catalysed by Aspartate--tRNA ligase, cytoplasmic (AspRS); EC 6.1.1.12; in Cytoplasm
9. L-Aspartic acid + Citrulline + Adenosine triphosphate => Adenosine monophosphate + Argininosuccinic acid + Pyrophosphate; catalysed by Argininosuccinate synthase (CG1315); EC 6.3.4.5; in Cytoplasm
10. 2 Argininosuccinic acid => Fumaric acid + L-Arginine; catalysed by Argininosuccinate lyase (BEST:GH06087); EC 4.3.2.1; in Cytoplasm
11. L-Aspartic acid => Carbon dioxide + β-Alanine; catalysed by Glutamate decarboxylase 1 (Gad1); EC 4.1.1.15; in Cytoplasm
12. Oxoglutaric acid + β-Alanine => L-Glutamic acid + Malonic semialdehyde; catalysed by 4-aminobutyrate aminotransferase, mitochondrial (Gabat); in Mitochondrion
13. L-Aspartic acid + Carbamoyl phosphate <=> Phosphate + Ureidosuccinic acid; catalysed by CAD protein (r); in Cytoplasm
14. Adenosine triphosphate + L-Asparagine + tRNA(Asn) <=> Adenosine monophosphate + L-Asparaginyl-tRNA(Asn) + Pyrophosphate; catalysed by Asparaginyl-tRNA synthetase, isoform A (AsnRS); EC 6.1.1.22; in Cytoplasm

Linked pathways
Histidine Metabolism (SMP0000044) via L-Aspartic acid; Nicotinate and Nicotinamide Metabolism (SMP0000048) via L-Aspartic acid; Pyrimidine Metabolism (SMP0000046) via β-Alanine; Urea Cycle (SMP0000059) via Citrulline, L-Aspartic acid; beta-Alanine Metabolism (SMP0000007) via L-Aspartic acid; Glycine and Serine Metabolism (SMP0000004) via L-Aspartic acid; Arginine and Proline Metabolism (SMP0000020) via L-Aspartic acid; Pantothenate and CoA Biosynthesis (SMP0000027) via β-Alanine

References
PMID 10731132, PMID 12537568, PMID 12537572, PMID 12537569, PMID 10731138